phospho-PLA2 pathway

Organism: Canis familiaris
Source: Reactome R-CFA-111995

Inferred computationally, by protein orthology, from the curated human pathway; names of forms and residue numbers follow that pathway's proteins.

Parent pathway: Ca-dependent events

Evidence (PubMed): 9201969

Steps in order:

Reaction 1: Phosphorylation of cPLA2 by ERK-2
Inputs: PLA2G4A [endoplasmic reticulum membrane] + 2 ATP [cytosol]
Outputs: phospho-PLA2G4A [endoplasmic reticulum membrane] + 2 ADP [cytosol]
Enzyme or catalyst: phospho-MAPK1 [cytosol], MAP kinase activity (EC 2.7.11.24)
Where:
  phospho-PLA2G4A: with O-phospho-L-serine at 505, O-phospho-L-serine at 727
  phospho-MAPK1: with O-phospho-L-threonine at 185, O4'-phospho-L-tyrosine at 187
Evidence (PubMed): 8381049
Leads to: step 2

Reaction 2: Phospho-cPLA2 translocates to membranes when intracellular calcium levels increase
Inputs: Ca2+ [cytosol] + PC [endoplasmic reticulum membrane] + phospho-PLA2G4A [endoplasmic reticulum membrane]
Outputs: Active PLA2:phosphatidylcholine [endoplasmic reticulum membrane]
Enzyme or catalyst: phospho-PLA2G4A [endoplasmic reticulum membrane], A2-type glycerophospholipase activity (EC 3.1.1.4)
Where:
  PC = 1,2-diacyl-sn-glycero-3-phosphocholine
  Active PLA2:phosphatidylcholine = complex of Ca2+, PC, phospho-PLA2G4A
Evidence (PubMed): 11375391, 9468497, 1904318
Follows, from another pathway: Phosphorylation of cPLA2 by MAPK p38 alpha (in Platelet sensitization by LDL)
Leads to: step 3

Reaction 3: PLA2G4A (cPLA2) hydrolyzes phosphatidylcholine
Inputs: H2O [cytosol] + AA-PC [endoplasmic reticulum membrane]
Outputs: LysoPtdCho [endoplasmic reticulum membrane] + H+ [cytosol] + AA [cytosol]
Enzyme or catalyst: Active PLA2:phosphatidylcholine [endoplasmic reticulum membrane], A2-type glycerophospholipase activity (EC 3.1.1.4)
Where:
  AA-PC = 1-acyl-2-arachidonoyl-sn-glycero-3-phosphocholine
  LysoPtdCho = 1-O-acyl-sn-glycero-3-phosphocholine
  AA = arachidonate
Evidence (PubMed): 21746768, 21247147
Leads on, in another pathway, to: Arachidonate is hydroxylated to 17-HETE by CYP(1) (in Synthesis of (16-20)-hydroxyeicosatetraenoic acids (HETE)); Arachidonate is hydroxylated to 19-HETE by CYP(2) (in Synthesis of (16-20)-hydroxyeicosatetraenoic acids (HETE)); Arachidonate is hydroxylated to 18-HETE by CYP(1) (in Synthesis of (16-20)-hydroxyeicosatetraenoic acids (HETE)); Arachidonate oxidised to PGG2 (in Synthesis of Prostaglandins (PG) and Thromboxanes (TX)); Arachidonate is hydroxylated to 20-HETE by CYP(3) (in Synthesis of (16-20)-hydroxyeicosatetraenoic acids (HETE)); Arachidonate is hydroxylated to 16-HETE by CYP(1) (in Synthesis of (16-20)-hydroxyeicosatetraenoic acids (HETE))

Participating genes (2): MAPK1, PLA2G4A